Phosphatidylinositol phosphate biosynthesis in Mycobacterium asiaticum

Class: Phospholipid metabolism. Proteins placed by automatic annotation (unreviewed entries).

Member. Genes: A5636_21140 (A0A1A3NAM0)
  a CDP-1,2-diacyl-sn-glycerol + 1D-myo-inositol 3-phosphate = a 1,2-diacyl-sn-glycero-3-phospho-(1D-myo-inositol-3-phosphate) + CMP + H(+) [RHEA:60504]
  1,2-di-(9Z-octadecenoyl)-sn-glycero-3-cytidine-5'-diphosphate + 1D-myo-inositol 3-phosphate = 1,2-di-(9Z-octadecenoyl)-sn-glycero-3-phospho-(1D-myo-inositol-3-phosphate) + CMP + H(+) [RHEA:61216]
